Organism: Rosa chinensis

Inferred computationally, by protein orthology, from the curated rice pathway; names of forms and residue numbers follow that pathway's proteins.

Steps, following the curated links (steps without a link are placed after those that make their inputs):

Step 1. Branched-chain amino acid aminotransferase
Inputs: 2OG + L-Val
Outputs: KIV + L-Glu
Compartment: cytosol
Catalyst: Homologues of cytokinin-O-glucosyltransferase 2 (LOC_OS04G25800.1), branched-chain-amino-acid:2-oxoglutarate transaminase activity (EC 2.6.1.42)
Where:
  2OG = 2-oxoglutarate(2-)
  L-Val = L-valine zwitterion
  KIV = 3-methyl-2-oxobutanoate
  L-Glu = L-glutamate(1-)
  Homologues of cytokinin-O-glucosyltransferase 2 (LOC_OS04G25800.1) = any of LOC112188804, LOC112172336
Follows, from another pathway: dihydroxy-acid dehydratase
Leads to: step 2

Step 2. 3-methyl-2-oxobutanoate hydroxymethyltransferase
Inputs: 5,10-methylene-THF + KIV + H2O
Outputs: 2-dehydropantoate + THF
Compartment: cytosol
Catalyst: Homologues of 3-methyl-2-oxobutanoate hydroxymethyltransferase (LOC_OS01G12560.1), 3-methyl-2-oxobutanoate hydroxymethyltransferase activity (EC 2.1.2.11)
Where:
  5,10-methylene-THF = (6R)-5,10-methylenetetrahydrofolic acid
  2-dehydropantoate = 2-dehydropantoic acid
  THF = (6S)-5,6,7,8-tetrahydrofolate(2-)
  Homologues of 3-methyl-2-oxobutanoate hydroxymethyltransferase (LOC_OS01G12560.1) = any of LOC112182973, LOC112168960

Step 3. Pantoate--beta-alanine ligase
Inputs: L-pantoate + b-Ala + ATP
Outputs: PanK + PPi + AMP
Compartment: cytosol
Catalyst: LOC112172361, pantoate-beta-alanine ligase activity (EC 6.3.2.1)
Where:
  L-pantoate = (R)-pantoate
  b-Ala = beta-alanine zwitterion
  PanK = (R)-pantothenate
Leads on, in another pathway, to: Pantothenate kinase

Members (5): LOC112168960, LOC112172336, LOC112172361, LOC112182973, LOC112188804

These steps make up the pathway: Pantothenate biosynthesis I
Plant Reactome R-RCH-1119496; GO: pantothenate biosynthetic process (GO:0015940)

Parent pathway: Cofactor biosyntheses